Organism: Rubricella aquisinus. Proteins placed by automatic annotation (unreviewed entries).

Other members. Genes: FHS89_001073 (A0A840WLP7)

Pathway: purine nucleoside salvage (purine metabolism) in Rubricella aquisinus.
